Tyrosine, Tryptophan, and Phenylalanine Metabolism in Asaccharospora irregularis DSM 2635
Subsystem of EMBL GEMs Asaccharospora irregularis DSM 2635, a genome-scale metabolic model of Asaccharospora irregularis DSM 2635. It holds 18 reactions and 25 genes.
The model file names no subsystems; reactions are grouped by the subsystem or pathway that their identifiers have in BiGG, VMH, KEGG or MetaCyc, so a group may be only a fragment of its pathway.

1. 3-deoxy-D-arabino-heptulosonate 7-phosphate synthetase (DDPA), EC 2.5.1.54
   D-Erythrose 4-phosphate + H2O + Phosphoenolpyruvate → 2-Dehydro-3-deoxy-D-arabino-heptonate 7-phosphate + Phosphate  (cytosol)
   Genes: WP_073125167.1 or WP_073127633.1

2. 3-dehydroquinate synthase (DHQS), EC 4.2.3.4
   2-Dehydro-3-deoxy-D-arabino-heptonate 7-phosphate → 3-Dehydroquinate + Phosphate  (cytosol)
   Genes: WP_073124842.1

3. 3-dehydroquinate dehydratase, irreversible (DHQTi), EC 4.2.1.10
   3-Dehydroquinate → 3-Dehydroshikimate + H2O  (cytosol)
   Genes: WP_073125031.1

4. Shikimate dehydrogenase (SHK3Dr), EC 1.1.1.282
   3-Dehydroshikimate + H+ + NADPH ⇌ NADP+ + Shikimate  (cytosol)
   Genes: WP_084120078.1

5. Shikimate kinase (SHKK), EC 2.7.1.71
   ATP + Shikimate → ADP + H+ + Shikimate 5-phosphate  (cytosol)
   Genes: WP_084120417.1

6. 3-phosphoshikimate 1-carboxyvinyltransferase (PSCVT), EC 2.5.1.19
   Phosphoenolpyruvate + Shikimate 5-phosphate ⇌ 5-O-(1-Carboxyvinyl)-3-phosphoshikimate + Phosphate  (cytosol)
   Genes: WP_073127635.1

7. Chorismate synthase (CHORS), EC 4.2.3.5
   5-O-(1-Carboxyvinyl)-3-phosphoshikimate → Chorismate + Phosphate  (cytosol)
   Genes: WP_073127637.1

8. Anthranilate synthase (ANS), EC 4.1.3.27
   Chorismate + L-Glutamine → Anthranilate + L-Glutamate + H+ + Pyruvate  (cytosol)
   Genes: WP_073125779.1 or WP_073125781.1 or (WP_073125179.1 and WP_073125781.1)

9. Anthranilate phosphoribosyltransferase (ANPRT), EC 2.4.2.18
   Anthranilate + 5-Phospho-alpha-D-ribose 1-diphosphate → Diphosphate + N-(5-Phospho-D-ribosyl)anthranilate  (cytosol)
   Genes: WP_073125779.1

10. Phosphoribosylanthranilate isomerase (irreversible) (PRAIi), EC 5.3.1.24
   N-(5-Phospho-D-ribosyl)anthranilate → 1-(2-Carboxyphenylamino)-1-deoxy-D-ribulose 5-phosphate  (cytosol)

11. Indole-3-glycerol-phosphate synthase (IGPS), EC 4.1.1.48
   1-(2-Carboxyphenylamino)-1-deoxy-D-ribulose 5-phosphate + H+ → C'-(3-Indolyl)-glycerol 3-phosphate + CO2 + H2O  (cytosol)
   Genes: WP_073125776.1

12. Tryptophan synthase (indoleglycerol phosphate) (TRPS3), EC 4.2.1.20
   C'-(3-Indolyl)-glycerol 3-phosphate → Glyceraldehyde 3-phosphate + Indole  (cytosol)
   Genes: WP_073125770.1

13. Phenylalanine transaminase (PHETA1), EC 2.6.1.9
   2-Oxoglutarate + L-Phenylalanine ⇌ L-Glutamate + Phenylpyruvate  (cytosol)
   Genes: WP_073124123.1 or WP_073125568.1 or WP_073127544.1 or WP_084120264.1

14. Tyrosine transaminase (TYRTA), EC 2.6.1.1, 2.6.1.5, 2.6.1.57
   2-Oxoglutarate + L-Tyrosine ⇌ 3-(4-Hydroxyphenyl)pyruvate + L-Glutamate  (cytosol)
   Genes: WP_073125568.1 or WP_073127544.1 or WP_084120264.1

15. Indolepyruvate ferredoxin oxidoreductase (phenylpyvurate) (IOR2b)
   CoA + Phenylpyruvate + Ferredoxin (oxidized form 4:2) ⇌ CO2 + H+ + Phenylacetyl-CoA + Ferredoxin (reduced form 4:2)  (cytosol)
   Genes: (WP_073124944.1 and WP_073124946.1) or (WP_073127604.1 and WP_073127606.1 and WP_073127608.1 and WP_073127610.1)

16. Chorismate mutase (CHORM), EC 5.4.99.5
   Chorismate → Prephenate  (cytosol)
   Genes: WP_073125167.1 or WP_073127633.1 or WP_073127639.1

17. Prephenate dehydrogenase (PPND), EC 1.3.1.12
   NAD+ + Prephenate → 3-(4-Hydroxyphenyl)pyruvate + CO2 + NADH  (cytosol)
   Genes: WP_073127857.1

18. Prephenate dehydratase (PPNDH), EC 4.2.1.91
   H+ + Prephenate → CO2 + H2O + Phenylpyruvate  (cytosol)
   Genes: WP_073127639.1